Pathway: alpha-Linolenic acid metabolism - Mizuhopecten yessoensis (Yesso scallop)
KEGG pathway myi00592
Organism: Mizuhopecten yessoensis (Yesso scallop) (Eukaryotes > Animals > other Protostomes > Mollusks)
Projected from a reference pathway through KEGG orthologs, so not all of it need apply to this organism.
Class: Metabolism > Lipid metabolism

Reactions:
  OPC8-CoA => trans-2-Enoyl-OPC8-CoA. OPC8-CoA + FAD <=> trans-2-Enoyl-OPC8-CoA + FADH2 (R07888, EC 1.3.3.6). Catalysed by acyl-CoA oxidase: 110455762, 110466158, 110465430, 110450932, 110458024, 110443877.
  3-Oxo-OPC8-CoA => OPC6-CoA. OPC6-CoA + Acetyl-CoA <=> CoA + 3-Oxo-OPC8-CoA (R07891, EC 2.3.1.16). Catalysed by acetyl-CoA acyltransferase 1: 110452917.
  OPC6-CoA => trans-2-Enoyl-OPC6-CoA. OPC6-CoA + FAD <=> trans-2-Enoyl-OPC6-CoA + FADH2 (R07892, EC 1.3.3.6). Catalysed by acyl-CoA oxidase: 110455762, 110466158, 110465430, 110450932, 110458024, 110443877.
  3-Oxo-OPC6-CoA => OPC4-CoA. OPC4-CoA + Acetyl-CoA <=> CoA + 3-Oxo-OPC6-CoA (R07895, EC 2.3.1.16). Catalysed by acetyl-CoA acyltransferase 1: 110452917.
  OPC4-CoA => trans-2-Enoyl-OPC4-CoA. OPC4-CoA + FAD <=> trans-2-Enoyl-OPC4-CoA + FADH2 (R07896, EC 1.3.3.6). Catalysed by acyl-CoA oxidase: 110455762, 110466158, 110465430, 110450932, 110458024, 110443877.
  3-Oxo-OPC4-CoA => (+)-7-Isojasmonic acid CoA. (+)-7-Isojasmonic acid CoA + Acetyl-CoA <=> CoA + 3-Oxo-OPC4-CoA (R07899, EC 2.3.1.16). Catalysed by acetyl-CoA acyltransferase 1: 110452917.
  (9Z,12Z,15Z)-Octadecatrienoic acid => Stearidonic acid. (9Z,12Z,15Z)-Octadecatrienoic acid + Reduced acceptor + Oxygen <=> Stearidonic acid + Acceptor + 2 H2O (R07861, EC 1.14.19.-). Catalysed by acyl-CoA 6-desaturase (Delta-6 desaturase): 110461670, 110449385.
  Phosphatidylcholine => (9Z,12Z,15Z)-Octadecatrienoic acid. Phosphatidylcholine + H2O <=> 1-Acyl-sn-glycero-3-phosphocholine + (9Z,12Z,15Z)-Octadecatrienoic acid (R07859, EC 3.1.1.4). Catalysed by secretory phospholipase A2: 110458383, 110457150, 110456877, 110467353, 110453547, 110441292, 110447078, 110450227, 110458577; phospholipase B1, membrane-associated: 110455531, 110460882; cytosolic phospholipase A2: 110451342, 110455901, 110452243; calcium-independent phospholipase A2: 110446157; HRAS-like suppressor 3: 110448964, 110451019, 110464866, 110464887, 110467424, 110467458, 110467460, 110450514, 110467455.
  Phosphatidylcholine => (9Z,12Z,15Z)-Octadecatrienoic acid. Phosphatidylcholine + H2O <=> 2-Acyl-sn-glycero-3-phosphocholine + (9Z,12Z,15Z)-Octadecatrienoic acid (R07860, EC 3.1.1.32). Catalysed by HRAS-like suppressor 3: 110448964, 110451019, 110464866, 110464887, 110467424, 110467458, 110467460, 110450514, 110467455.
